Phosphatidylcholine biosynthesis in Moschus moschiferus

Class: Phospholipid metabolism. Proteins placed by automatic annotation (unreviewed entries).

Sub-pathway: phosphatidylcholine from phosphocholine
Step 1 of 2: choline-phosphate cytidylyltransferase (EC 2.7.7.15). Genes: PCYT1B (A0A8C6CZN1), PCYT1A (A0A8C6EGT5)
  phosphocholine + CTP + H(+) = CDP-choline + diphosphate [RHEA:18997]

Not placed at a step:
Member: phosphatidylethanolamine N-methyltransferase (EC 2.1.1.17); phosphatidyl-N-methylethanolamine N-methyltransferase (EC 2.1.1.71). Genes: PEMT (A0A8C6G3S9)
  a 1,2-diacyl-sn-glycero-3-phosphoethanolamine + S-adenosyl-L-methionine = a 1,2-diacyl-sn-glycero-3-phospho-N-methylethanolamine + S-adenosyl-L-homocysteine + H(+) [RHEA:11164]
  a 1,2-diacyl-sn-glycero-3-phospho-N-methylethanolamine + S-adenosyl-L-methionine = a 1,2-diacyl-sn-glycero-3-phospho-N,N-dimethylethanolamine + S-adenosyl-L-homocysteine + H(+) [RHEA:32735]
  a 1,2-diacyl-sn-glycero-3-phospho-N,N-dimethylethanolamine + S-adenosyl-L-methionine = a 1,2-diacyl-sn-glycero-3-phosphocholine + S-adenosyl-L-homocysteine + H(+) [RHEA:32739]
  1,2-di-(9Z,12Z,15Z-octadecatrienoyl)-sn-glycero-3-phosphoethanolamine + S-adenosyl-L-methionine = 1,2-di-(9Z,12Z,15Z-octadecatrienoyl)-sn-glycero-3-phospho-N-methylethanolamine + S-adenosyl-L-homocysteine + H(+) [RHEA:70751]
  1-hexadecanoyl-2-(4Z,7Z,10Z,13Z,16Z,19Z-docosahexaenoyl)-sn-glycero-3-phospho-N-methylethanolamine + S-adenosyl-L-methionine = 1-hexadecanoyl-2-(4Z,7Z,10Z,13Z,16Z,19Z-docosahexaenoyl)-sn-glycero-3-phospho-N,N-dimethylethanolamine + S-adenosyl-L-homocysteine + H(+) [RHEA:70767]
  1,2-di-(9Z,12Z,15Z-octadecatrienoyl)-sn-glycero-3-phospho-N-methylethanolamine + S-adenosyl-L-methionine = 1,2-di-(9Z,12Z,15Z-octadecatrienoyl)-sn-glycero-3-phospho-N,N-dimethylethanolamine + S-adenosyl-L-homocysteine + H(+) [RHEA:70755]
  1,2-di-(9Z-octadecenoyl)-sn-glycero-3-phospho-N-methylethanolamine + S-adenosyl-L-methionine = 1,2-di-(9Z-octadecenoyl)-sn-glycero-3-phospho-N,N-dimethylethanolamine + S-adenosyl-L-homocysteine + H(+) [RHEA:46112]
  1,2-di-(9Z,12Z-octadecadienoyl)-sn-glycero-3-phospho-N,N-dimethylethanolamine + S-adenosyl-L-methionine = 1,2-di-(9Z,12Z-octadecadienoyl)-sn-glycero-3-phosphocholine + S-adenosyl-L-homocysteine + H(+) [RHEA:70747]
  1,2-di-(9Z-octadecenoyl)-sn-glycero-3-phosphoethanolamine + S-adenosyl-L-methionine = 1,2-di-(9Z-octadecenoyl)-sn-glycero-3-phospho-N-methylethanolamine + S-adenosyl-L-homocysteine + H(+) [RHEA:70619]
  1-hexadecanoyl-2-(4Z,7Z,10Z,13Z,16Z,19Z-docosahexaenoyl)-sn-glycero-3-phospho-N,N-dimethylethanolamine + S-adenosyl-L-methionine = 1-hexadecanoyl-2-(4Z,7Z,10Z,13Z,16Z,19Z-docosahexaenoyl)-sn-glycero-3-phosphocholine + S-adenosyl-L-homocysteine + H(+) [RHEA:70771]
  1,2-di-(9Z,12Z,15Z-octadecatrienoyl)-sn-glycero-3-phospho-N,N-dimethylethanolamine + S-adenosyl-L-methionine = 1,2-di-(9Z,12Z,15Z-octadecatrienoyl)-sn-glycero-3-phosphocholine + S-adenosyl-L-homocysteine + H(+) [RHEA:70759]
  1,2-di-(9Z,12Z-octadecadienoyl)-sn-glycero-3-phospho-N-methylethanolamine + S-adenosyl-L-methionine = 1,2-di-(9Z,12Z-octadecadienoyl)-sn-glycero-3-phospho-N,N-dimethylethanolamine + S-adenosyl-L-homocysteine + H(+) [RHEA:70743]
  1-hexadecanoyl-2-(4Z,7Z,10Z,13Z,16Z,19Z-docosahexaenoyl)-sn-glycero-3-phosphoethanolamine + S-adenosyl-L-methionine = 1-hexadecanoyl-2-(4Z,7Z,10Z,13Z,16Z,19Z-docosahexaenoyl)-sn-glycero-3-phospho-N-methylethanolamine + S-adenosyl-L-homocysteine + H(+) [RHEA:70763]
  1,2-di-(9Z,12Z-octadecadienoyl)-sn-glycero-3-phosphoethanolamine + S-adenosyl-L-methionine = 1,2-di-(9Z,12Z-octadecadienoyl)-sn-glycero-3-phospho-N-methylethanolamine + S-adenosyl-L-homocysteine + H(+) [RHEA:70739]
  1,2-di-(9Z-octadecenoyl)-sn-glycero-3-phospho-N,N-dimethylethanolamine + S-adenosyl-L-methionine = 1,2-di-(9Z-octadecenoyl)-sn-glycero-3-phosphocholine + S-adenosyl-L-homocysteine + H(+) [RHEA:70623]
Member: phosphatidylethanolamine N-methyltransferase (EC 2.1.1.17); phosphatidyl-N-methylethanolamine N-methyltransferase (EC 2.1.1.71). Genes: PEMT (A0A8C6G413)
  a 1,2-diacyl-sn-glycero-3-phosphoethanolamine + S-adenosyl-L-methionine = a 1,2-diacyl-sn-glycero-3-phospho-N-methylethanolamine + S-adenosyl-L-homocysteine + H(+) [RHEA:11164]
  a 1,2-diacyl-sn-glycero-3-phospho-N,N-dimethylethanolamine + S-adenosyl-L-methionine = a 1,2-diacyl-sn-glycero-3-phosphocholine + S-adenosyl-L-homocysteine + H(+) [RHEA:32739]
  a 1,2-diacyl-sn-glycero-3-phospho-N-methylethanolamine + S-adenosyl-L-methionine = a 1,2-diacyl-sn-glycero-3-phospho-N,N-dimethylethanolamine + S-adenosyl-L-homocysteine + H(+) [RHEA:32735]
  1,2-di-(9Z-octadecenoyl)-sn-glycero-3-phosphoethanolamine + S-adenosyl-L-methionine = 1,2-di-(9Z-octadecenoyl)-sn-glycero-3-phospho-N-methylethanolamine + S-adenosyl-L-homocysteine + H(+) [RHEA:70619]
  1,2-di-(9Z-octadecenoyl)-sn-glycero-3-phospho-N-methylethanolamine + S-adenosyl-L-methionine = 1,2-di-(9Z-octadecenoyl)-sn-glycero-3-phospho-N,N-dimethylethanolamine + S-adenosyl-L-homocysteine + H(+) [RHEA:46112]
  1,2-di-(9Z,12Z-octadecadienoyl)-sn-glycero-3-phospho-N,N-dimethylethanolamine + S-adenosyl-L-methionine = 1,2-di-(9Z,12Z-octadecadienoyl)-sn-glycero-3-phosphocholine + S-adenosyl-L-homocysteine + H(+) [RHEA:70747]
  1-hexadecanoyl-2-(4Z,7Z,10Z,13Z,16Z,19Z-docosahexaenoyl)-sn-glycero-3-phospho-N-methylethanolamine + S-adenosyl-L-methionine = 1-hexadecanoyl-2-(4Z,7Z,10Z,13Z,16Z,19Z-docosahexaenoyl)-sn-glycero-3-phospho-N,N-dimethylethanolamine + S-adenosyl-L-homocysteine + H(+) [RHEA:70767]
  1,2-di-(9Z,12Z-octadecadienoyl)-sn-glycero-3-phospho-N-methylethanolamine + S-adenosyl-L-methionine = 1,2-di-(9Z,12Z-octadecadienoyl)-sn-glycero-3-phospho-N,N-dimethylethanolamine + S-adenosyl-L-homocysteine + H(+) [RHEA:70743]
  1,2-di-(9Z,12Z-octadecadienoyl)-sn-glycero-3-phosphoethanolamine + S-adenosyl-L-methionine = 1,2-di-(9Z,12Z-octadecadienoyl)-sn-glycero-3-phospho-N-methylethanolamine + S-adenosyl-L-homocysteine + H(+) [RHEA:70739]
  1-hexadecanoyl-2-(4Z,7Z,10Z,13Z,16Z,19Z-docosahexaenoyl)-sn-glycero-3-phospho-N,N-dimethylethanolamine + S-adenosyl-L-methionine = 1-hexadecanoyl-2-(4Z,7Z,10Z,13Z,16Z,19Z-docosahexaenoyl)-sn-glycero-3-phosphocholine + S-adenosyl-L-homocysteine + H(+) [RHEA:70771]
  1,2-di-(9Z,12Z,15Z-octadecatrienoyl)-sn-glycero-3-phospho-N,N-dimethylethanolamine + S-adenosyl-L-methionine = 1,2-di-(9Z,12Z,15Z-octadecatrienoyl)-sn-glycero-3-phosphocholine + S-adenosyl-L-homocysteine + H(+) [RHEA:70759]
  1,2-di-(9Z,12Z,15Z-octadecatrienoyl)-sn-glycero-3-phosphoethanolamine + S-adenosyl-L-methionine = 1,2-di-(9Z,12Z,15Z-octadecatrienoyl)-sn-glycero-3-phospho-N-methylethanolamine + S-adenosyl-L-homocysteine + H(+) [RHEA:70751]
  1-hexadecanoyl-2-(4Z,7Z,10Z,13Z,16Z,19Z-docosahexaenoyl)-sn-glycero-3-phosphoethanolamine + S-adenosyl-L-methionine = 1-hexadecanoyl-2-(4Z,7Z,10Z,13Z,16Z,19Z-docosahexaenoyl)-sn-glycero-3-phospho-N-methylethanolamine + S-adenosyl-L-homocysteine + H(+) [RHEA:70763]
  1,2-di-(9Z,12Z,15Z-octadecatrienoyl)-sn-glycero-3-phospho-N-methylethanolamine + S-adenosyl-L-methionine = 1,2-di-(9Z,12Z,15Z-octadecatrienoyl)-sn-glycero-3-phospho-N,N-dimethylethanolamine + S-adenosyl-L-homocysteine + H(+) [RHEA:70755]
  1,2-di-(9Z-octadecenoyl)-sn-glycero-3-phospho-N,N-dimethylethanolamine + S-adenosyl-L-methionine = 1,2-di-(9Z-octadecenoyl)-sn-glycero-3-phosphocholine + S-adenosyl-L-homocysteine + H(+) [RHEA:70623]
